S-adenosyl-L-methionine biosynthesis in Mycolicibacterium agri

Class: Amino-acid biosynthesis. Proteins placed by automatic annotation (unreviewed entries).

Sub-pathway: S-adenosyl-L-methionine from L-methionine
Step 1 of 1: methionine adenosyltransferase (EC 2.5.1.6). Genes: metK (CQY20_13905, A0A2A7N355)
  L-methionine + ATP + H2O = S-adenosyl-L-methionine + phosphate + diphosphate [RHEA:21080]
